# Fructose and mannose metabolism - Roseimaritima multifibrata
KEGG pathway rml00051
Organism: Roseimaritima multifibrata (Prokaryotes > Bacteria > Planctomycetota > Roseimaritima)
Projected from a reference pathway through KEGG orthologs, so not all of it need apply to this organism.
Class: Metabolism > Carbohydrate metabolism

GDP-Man biosynthesis, Fru-6P => GDP-Man (module M01000, complete in this genome)
1. D-Fructose 6-phosphate <=> D-Mannose 6-phosphate. D-Mannose 6-phosphate <=> D-Fructose 6-phosphate (R00772, EC 5.3.1.8). Catalysed by mannose-6-phosphate isomerase: yvyI (FF011L_08400).
2. D-Mannose 6-phosphate <=> D-Mannose 1-phosphate (R01818, EC 5.4.2.8). Catalysed by phosphomannomutase: glmM (FF011L_07770).
3. D-Mannose 1-phosphate => GDP-mannose. GTP + D-Mannose 1-phosphate <=> Diphosphate + GDP-mannose (R00885, EC 2.7.7.13). Catalysed by mannose-1-phosphate guanylyltransferase: manC (FF011L_09540).

GDP-L-Fuc biosynthesis, GDP-Man => GDP-L-Fuc (module M01016, complete in this genome)
1. GDP-mannose => GDP-4-dehydro-6-deoxy-D-mannose. GDP-mannose <=> GDP-4-dehydro-6-deoxy-D-mannose + H2O (R00888, EC 4.2.1.47). Catalysed by GDPmannose 4,6-dehydratase: gmd_1 (FF011L_18320), gmd_2 (FF011L_28850).
2. GDP-4-dehydro-6-deoxy-D-mannose => GDP-L-fucose. GDP-L-fucose + NADP+ <=> GDP-4-dehydro-6-deoxy-D-mannose + NADPH + H+ (R05692, EC 1.1.1.271). Catalysed by GDP-L-fucose synthase: fcl (FF011L_51350).

Further reactions
* D-Fructose => D-Fructose 6-phosphate. ATP + D-Fructose <=> ADP + D-Fructose 6-phosphate (R00760, EC 2.7.1.4). Catalysed by fructokinase: kdgK (FF011L_23220).
* D-Fructose 6-phosphate => D-Fructose 1,6-bisphosphate. ATP + D-Fructose 6-phosphate <=> ADP + D-Fructose 1,6-bisphosphate (R00756, EC 2.7.1.11). Catalysed by ATP-dependent phosphofructokinase / diphosphate-dependent phosphofructokinase: pfp_1 (FF011L_21340), pfp_2 (FF011L_29610).
* D-Fructose 1,6-bisphosphate => D-Fructose 6-phosphate. D-Fructose 1,6-bisphosphate + H2O <=> D-Fructose 6-phosphate + Orthophosphate (R00762, EC 3.1.3.11). Catalysed by fructose-1,6-bisphosphatase III: fbp (FF011L_04920).
* D-Fructose 6-phosphate <=> D-Fructose 1,6-bisphosphate. Diphosphate + D-Fructose 6-phosphate <=> Orthophosphate + D-Fructose 1,6-bisphosphate (R00764, EC 2.7.1.90). Catalysed by ATP-dependent phosphofructokinase / diphosphate-dependent phosphofructokinase: pfp_1, pfp_2.
* D-Fructose 1,6-bisphosphate <=> D-Glyceraldehyde 3-phosphate. D-Fructose 1,6-bisphosphate <=> Glycerone phosphate + D-Glyceraldehyde 3-phosphate (R01068, EC 4.1.2.13). Catalysed by fructose-bisphosphate aldolase, class I: fda_2 (FF011L_31520); fructose-bisphosphate aldolase, class II: fda_1 (FF011L_18820).
* D-Glyceraldehyde 3-phosphate <=> Glycerone phosphate (R01015, EC 5.3.1.1). Catalysed by triosephosphate isomerase (TIM): FF011L_39850.
* D-Fructose 1-phosphate <=> Glycerone phosphate + D-Glyceraldehyde (R02568, EC 4.1.2.13). Catalysed by fructose-bisphosphate aldolase, class I: fda_2; fructose-bisphosphate aldolase, class II: fda_1.
* D-Fructose => D-Fructose 1-phosphate. Protein N(pi)-phospho-L-histidine + D-Fructose <=> Protein histidine + D-Fructose 1-phosphate (R03232, EC 2.7.1.202). Catalysed by fructose PTS system EIIBC or EIIC component: fruA (FF011L_06760).
* L-Rhamnose <=> L-Rhamnulose (R02437, EC 5.3.1.14). Catalysed by L-rhamnose isomerase: rhaA (FF011L_37790).
* L-Rhamnulose => L-Rhamnulose 1-phosphate. ATP + L-Rhamnulose <=> ADP + L-Rhamnulose 1-phosphate (R03014, EC 2.7.1.5). Catalysed by rhamnulokinase: rhaB (FF011L_21100).
* D-Sorbitol <=> D-Fructose. D-Sorbitol + NAD+ <=> D-Fructose + NADH + H+ (R00875, EC 1.1.1.14). Catalysed by L-iditol 2-dehydrogenase: FF011L_43010, gutB (FF011L_15970).
* alpha-D-Glucose <=> D-Fructose (R00878, EC 5.3.1.5). Catalysed by xylose isomerase: xylA (FF011L_50710).
* L-Fuculose 1-phosphate => (S)-Lactaldehyde + Glycerone phosphate. L-Fuculose 1-phosphate <=> Glycerone phosphate + (S)-Lactaldehyde (R02262, EC 4.1.2.17). Catalysed by L-fuculose-phosphate aldolase: fucA (FF011L_37850), mtnB (FF011L_15500).
* D-Allose 6-phosphate <=> D-Allulose 6-phosphate (R09030, EC 5.3.1.6). Catalysed by ribose 5-phosphate isomerase B: ywlF (FF011L_37250), rpiB (FF011L_19690).
* L-Fucose => L-Fucono-1,5-lactone. L-Fucose + NAD+ <=> L-Fucono-1,5-lactone + NADH + H+ (R08926, EC 1.1.1.122). Catalysed by D-threo-aldose 1-dehydrogenase: fdh_2 (FF011L_30030).
* L-Fucono-1,5-lactone => L-Fuconate. L-Fucono-1,5-lactone + H2O <=> L-Fuconate (R10689, EC 3.1.1.120). Catalysed by L-fucono-1,5-lactonase: FF011L_22000.
* L-Fuconate => 2-Dehydro-3-deoxy-L-fuconate. L-Fuconate <=> 2-Dehydro-3-deoxy-L-fuconate + H2O (R03688, EC 4.2.1.68). Catalysed by L-fuconate dehydratase: FF011L_28110.
* Mannitol <=> D-Fructose. Mannitol + NAD+ <=> D-Fructose + NADH + H+ (R00868, EC 1.1.1.67). Catalysed by mannitol 2-dehydrogenase: mtlK (FF011L_48400).

Modules complete in this genome
* GDP-L-Fuc biosynthesis, GDP-Man => GDP-L-Fuc (M01016)
* GDP-Man biosynthesis, Fru-6P => GDP-Man (M01000)
